MapMan bin: Vesicle trafficking > endocytic trafficking > ESCRT-mediated sorting > ESCRT-I complex > auxiliary VPS23-interacting component SH3P2
Species: Oryza sativa Kitaake
Database: MapMan bin assignment (PLAZA 5.0)
Identifier: 22.4.1.1.4
Parent bin: Vesicle trafficking > endocytic trafficking > ESCRT-mediated sorting > ESCRT-I complex

Genes assigned to this bin (2):
- OsKitaake04g210500
- OsKitaake10g157200
